AMP biosynthesis via salvage pathway in Roseivirga spongicola

Class: Purine metabolism. Proteins placed by automatic annotation (unreviewed entries).

Sub-pathway: AMP from ADP
Step 1 of 1: adenylate kinase (EC 2.7.4.3). Genes: adk (AWW68_03155, A0A150XGF2)
  AMP + ATP = 2 ADP [RHEA:12973]
